# Aminoacyl-tRNA biosynthesis - Metarhizium brunneum
KEGG pathway mbrn00970
Organism: Metarhizium brunneum (Eukaryotes > Fungi > Ascomycetes > Sordariomycetes)
The steps and any description are KEGG's general ones. This genome's genes are matched to them by orthology.
Class: Genetic Information Processing > Translation

Reactions:
L-Tyrosine => L-Tyrosyl-tRNA(Tyr). ATP + L-Tyrosine + tRNA(Tyr) <=> AMP + Diphosphate + L-Tyrosyl-tRNA(Tyr) (R02918, EC 6.1.1.1). Catalysed by tyrosyl-tRNA synthetase: TYS1 (26244672), YTS1 (26245347).
L-Alanine => L-Alanyl-tRNA. ATP + L-Alanine + tRNA(Ala) <=> AMP + Diphosphate + L-Alanyl-tRNA (R03038, EC 6.1.1.7). Catalysed by alanyl-tRNA synthetase: ala1 (26242862).
L-Arginine => L-Arginyl-tRNA(Arg). ATP + L-Arginine + tRNA(Arg) <=> AMP + Diphosphate + L-Arginyl-tRNA(Arg) (R03646, EC 6.1.1.19). Catalysed by arginyl-tRNA synthetase: G6M90_00g109740 (26243269), G6M90_00g080760 (26247870).
L-Asparagine => L-Asparaginyl-tRNA(Asn). ATP + L-Asparagine + tRNA(Asn) <=> AMP + Diphosphate + L-Asparaginyl-tRNA(Asn) (R03648, EC 6.1.1.22). Catalysed by asparaginyl-tRNA synthetase: SLM5 (26242198), DED81 (26245145).
L-Asparaginyl-tRNA(Asn) => L-Aspartyl-tRNA(Asn). L-Asparaginyl-tRNA(Asn) + L-Glutamate + Orthophosphate + ADP <=> L-Aspartyl-tRNA(Asn) + L-Glutamine + ATP + H2O (R04212, EC 6.3.5.6). Catalysed by aspartyl-tRNA(Asn)/glutamyl-tRNA(Gln) amidotransferase subunit A: mdlY (26243550), GATA (26244328); aspartyl-tRNA(Asn)/glutamyl-tRNA(Gln) amidotransferase subunit B: GATB (26240327).
L-Cysteine => L-Cysteinyl-tRNA(Cys). ATP + L-Cysteine + tRNA(Cys) <=> AMP + Diphosphate + L-Cysteinyl-tRNA(Cys) (R03650, EC 6.1.1.16). Catalysed by cysteinyl-tRNA synthetase: G6M90_00g020440 (26237946).
L-Glutamine => Glutaminyl-tRNA. ATP + L-Glutamine + tRNA(Gln) <=> AMP + Diphosphate + Glutaminyl-tRNA (R03652, EC 6.1.1.18). Catalysed by glutaminyl-tRNA synthetase: G6M90_00g017010 (26238274), G6M90_00g073580 (26241740).
Glutaminyl-tRNA => L-Glutamyl-tRNA(Gln). Glutaminyl-tRNA + L-Glutamate + Orthophosphate + ADP <=> L-Glutamyl-tRNA(Gln) + L-Glutamine + ATP + H2O (R03905, EC 6.3.5.7). Catalysed by aspartyl-tRNA(Asn)/glutamyl-tRNA(Gln) amidotransferase subunit A: mdlY, GATA; aspartyl-tRNA(Asn)/glutamyl-tRNA(Gln) amidotransferase subunit B: GATB.
Glycine => Glycyl-tRNA(Gly). ATP + Glycine + tRNA(Gly) <=> AMP + Diphosphate + Glycyl-tRNA(Gly) (R03654, EC 6.1.1.14). Catalysed by glycyl-tRNA synthetase: GRS1 (26238609), G6M90_00g054820 (26246230).
L-Histidine => L-Histidyl-tRNA(His). ATP + L-Histidine + tRNA(His) <=> AMP + Diphosphate + L-Histidyl-tRNA(His) (R03655, EC 6.1.1.21). Catalysed by histidyl-tRNA synthetase: hts1 (26242111).
L-Isoleucine => L-Isoleucyl-tRNA(Ile). ATP + L-Isoleucine + tRNA(Ile) <=> AMP + Diphosphate + L-Isoleucyl-tRNA(Ile) (R03656, EC 6.1.1.5). Catalysed by isoleucyl-tRNA synthetase: irs1_0 (26241808), ileS (26242958), irs1_1 (26246026).
L-Leucine => L-Leucyl-tRNA. ATP + L-Leucine + tRNA(Leu) <=> AMP + Diphosphate + L-Leucyl-tRNA (R03657, EC 6.1.1.4). Catalysed by leucyl-tRNA synthetase: leu-5 (26241088), leu-6 (26241969).
L-Lysine => L-Lysyl-tRNA. ATP + L-Lysine + tRNA(Lys) <=> AMP + Diphosphate + L-Lysyl-tRNA (R03658, EC 6.1.1.6). Catalysed by lysyl-tRNA synthetase, class II: msk1 (26242898), cla4 (26245353).
L-Methionine => L-Methionyl-tRNA. ATP + L-Methionine + tRNA(Met) <=> AMP + Diphosphate + L-Methionyl-tRNA (R03659, EC 6.1.1.10). Catalysed by methionyl-tRNA synthetase: G6M90_00g019710 (26238015), MES1 (26241362).
L-Methionyl-tRNA + 10-Formyltetrahydrofolate <=> Tetrahydrofolate + N-Formylmethionyl-tRNA (R03940, EC 2.1.2.9). Catalysed by methionyl-tRNA formyltransferase: MTFMT (26241674).
L-Phenylalanine => L-Phenylalanyl-tRNA(Phe). ATP + L-Phenylalanine + tRNA(Phe) <=> AMP + Diphosphate + L-Phenylalanyl-tRNA(Phe) (R03660, EC 6.1.1.20). Catalysed by phenylalanyl-tRNA synthetase alpha chain: MSF1 (26239384), FRS2 (26240326); phenylalanyl-tRNA synthetase beta chain: frs1 (26244839).
L-Proline => L-Prolyl-tRNA(Pro). ATP + L-Proline + tRNA(Pro) <=> AMP + Diphosphate + L-Prolyl-tRNA(Pro) (R03661, EC 6.1.1.15). Catalysed by prolyl-tRNA synthetase: G6M90_00g021170 (26237874), PRS (26243279).
L-Serine => L-Seryl-tRNA(Ser). ATP + L-Serine + tRNA(Ser) <=> AMP + Diphosphate + L-Seryl-tRNA(Ser) (R03662, EC 6.1.1.11). Catalysed by seryl-tRNA synthetase: dia4 (26239082), SES1 (26241201).
L-Threonine => L-Threonyl-tRNA(Thr). ATP + L-Threonine + tRNA(Thr) <=> AMP + Diphosphate + L-Threonyl-tRNA(Thr) (R03663, EC 6.1.1.3). Catalysed by threonyl-tRNA synthetase: G6M90_00g025150 (26237511), Tars2 (26244899).
L-Tryptophan => L-Tryptophanyl-tRNA(Trp). ATP + L-Tryptophan + tRNA(Trp) <=> AMP + Diphosphate + L-Tryptophanyl-tRNA(Trp) (R03664, EC 6.1.1.2). Catalysed by tryptophanyl-tRNA synthetase: wrs1 (26238669), msw1 (26244773), WRS1 (26247598).
L-Valine => L-Valyl-tRNA(Val). ATP + L-Valine + tRNA(Val) <=> AMP + Diphosphate + L-Valyl-tRNA(Val) (R03665, EC 6.1.1.9). Catalysed by valyl-tRNA synthetase: cyt-20 (26238717).
L-Aspartate => L-Aspartyl-tRNA(Asp). tRNA(Asp) + L-Aspartate + ATP <=> L-Aspartyl-tRNA(Asp) + Diphosphate + AMP (R05577, EC 6.1.1.12). Catalysed by aspartyl-tRNA synthetase: Dars2 (26237340), Dars1 (26243589); aspartyl-tRNA synthetase: dps1 (26247027); ergosteryl-3beta-O-L-aspartate synthase: DPS1 (26239227).
L-Glutamate => L-Glutamyl-tRNA(Glu). tRNA(Glu) + L-Glutamate + ATP <=> L-Glutamyl-tRNA(Glu) + Diphosphate + AMP (R05578, EC 6.1.1.17). Catalysed by glutamyl-tRNA synthetase: G6M90_00g020140 (26237974), G6M90_00g041970 (26240100), G6M90_00g064820 (26247098).
L-Serine => L-Seryl-tRNA(Sec). ATP + L-Serine + tRNA(Sec) <=> AMP + Diphosphate + L-Seryl-tRNA(Sec) (R08218, EC 6.1.1.11). Catalysed by seryl-tRNA synthetase: dia4, SES1.

Other genes on the map:
G6M90_tRNA00000057 (90968385): tRNA Asn [K14220]
G6M90_tRNA00000059 (90968387): tRNA Asn [K14220]
G6M90_tRNA00000075 (90968403): tRNA Asn [K14220]
G6M90_tRNA00000021 (90968349): tRNA Asp [K14221]
G6M90_tRNA00000035 (90968363): tRNA Asp [K14221]
G6M90_tRNA00000054 (90968382): tRNA Asp [K14221]
G6M90_tRNA00000078 (90968406): tRNA Asp [K14221]
G6M90_tRNA00000115 (90968443): tRNA Asp [K14221]
G6M90_tRNA00000030 (90968358): tRNA Glu [K14224]
G6M90_tRNA00000084 (90968412): tRNA Glu [K14224]
G6M90_tRNA00000093 (90968421): tRNA Glu [K14224]
G6M90_tRNA00000096 (90968424): tRNA Glu [K14224]
G6M90_tRNA00000100 (90968428): tRNA Glu [K14224]
G6M90_tRNA00000111 (90968439): tRNA Glu [K14224]
G6M90_tRNA00000085 (90968413): tRNA His [K14226]
G6M90_tRNA00000001 (90968329): tRNA Phe [K14231]
G6M90_tRNA00000016 (90968344): tRNA Phe [K14231]
G6M90_tRNA00000121 (90968449): tRNA Phe [K14231]
G6M90_tRNA00000122 (90968450): tRNA Phe [K14231]
G6M90_tRNA00000018 (90968346): tRNA Pro [K14232]
G6M90_tRNA00000039 (90968367): tRNA Pro [K14232]
G6M90_tRNA00000069 (90968397): tRNA Pro [K14232]
G6M90_tRNA00000092 (90968420): tRNA Pro [K14232]
G6M90_tRNA00000118 (90968446): tRNA Pro [K14232]
G6M90_tRNA00000025 (90968353): tRNA Trp [K14235]
G6M90_tRNA00000076 (90968404): tRNA Trp [K14235]
G6M90_tRNA00000020 (90968348): tRNA Tyr [K14236]
G6M90_tRNA00000046 (90968374): tRNA Tyr [K14236]
G6M90_tRNA00000055 (90968383): tRNA Tyr [K14236]
